Alternate Carbon Metabolism in Pseudopedobacter saltans DSM 12145
Subsystem of EMBL GEMs Pseudopedobacter saltans DSM 12145, a genome-scale metabolic model of Pseudopedobacter saltans DSM 12145. It holds 79 reactions and 65 genes.
The model file names no subsystems; reactions are grouped by the subsystem or pathway that their identifiers have in BiGG, VMH, KEGG or MetaCyc, so a group may be only a fragment of its pathway.

1. S-Propane-1,2-diol facilitated transport (12PPDt)
   (S)-Propane-1,2-diol [extracellular space] <=> (S)-Propane-1,2-diol [cytosol]

2. 2-dehydro-D-gluconate reductase (NADH) (2DGLCNRx)
   H+ + NADH + 2-Dehydro-D-gluconate => D-Gluconate + NAD+  (cytosol)
   Genes: WP_013631723.1

3. 5-dehydro-D-gluconate reductase (5DGLCNR), EC 1.1.1.69
   5-Dehydro-D-gluconate + H+ + NADPH <=> D-Gluconate + NADP+  (cytosol)
   Genes: WP_013631666.1

4. Gluconokinase (GNK), EC 2.7.1.12
   ATP + D-Gluconate => 6-Phospho-D-gluconate + ADP + H+  (cytosol)
   Genes: WP_013631485.1

5. 2-dehydro-D-gluconate reductase (NADPH) (2DGLCNRy), EC 1.1.1.215
   H+ + NADPH + 2-Dehydro-D-gluconate => D-Gluconate + NADP+  (cytosol)
   Genes: WP_013631723.1

6. Arabinose-5-phosphate isomerase (A5PISO), EC 5.3.1.13
   D-Ribulose 5-phosphate <=> D-Arabinose 5-phosphate  (cytosol)
   Genes: WP_013632093.1

7. N-acetylmuramate 6-phosphate hydrolase (ACM6PH), EC 4.2.1.126
   N-acetylmuramate 6-phosphate + H2O => N-Acetyl-D-glucosamine 6-phosphate + D-Lactate  (cytosol)
   Genes: WP_013632902.1

8. N-acetylglucosamine-6-phosphate deacetylase (AGDC), EC 3.5.1.25
   N-Acetyl-D-glucosamine 6-phosphate + H2O => Acetate + D-Glucosamine 6-phosphate  (cytosol)
   Genes: WP_013632835.1

9. Glucosamine-6-phosphate deaminase (G6PDA), EC 3.5.99.6
   D-Glucosamine 6-phosphate + H2O => D-Fructose 6-phosphate + Ammonium  (cytosol)
   Genes: WP_013632079.1

10. D-fructose 6-phosphate phosphatase (F6PP)
   D-Fructose 6-phosphate + H2O => D-Fructose + Phosphate  (cytosol)
   Genes: WP_052305751.1

11. Hexokinase (D-fructose:ATP) (HEX7), EC 2.7.1.4
   ATP + D-Fructose => ADP + D-Fructose 6-phosphate + H+  (cytosol)
   Genes: WP_013633463.1 or WP_013634555.1

12. Mannose-6-phosphate isomerase (MAN6PI), EC 5.3.1.8
   D-Mannose 6-phosphate <=> D-Fructose 6-phosphate  (cytosol)
   Genes: WP_013633333.1

13. Xylose isomerase (XYLI2), EC 5.3.1.5
   D-Glucose <=> D-Fructose  (cytosol)
   Genes: WP_013634361.1

14. Alcohol dehydrogenase (methanol) (ALCD1), EC 1.1.1.244
   Methanol + NAD+ <=> Formaldehyde + H+ + NADH  (cytosol)
   Genes: WP_013631413.1

15. Alcohol dehydrogenase (glycerol) (ALCD19), EC 1.1.1.72
   D-Glyceraldehyde + H+ + NADH <=> Glycerol + NAD+  (cytosol)
   Genes: WP_013631413.1

16. Glycerol kinase (GLYK), EC 2.7.1.30
   ATP + Glycerol => ADP + Glycerol 3-phosphate + H+  (cytosol)
   Genes: WP_013634193.1

17. Glycerol-3-phosphate dehydrogenase (NADP) (G3PD2), EC 1.1.1.94
   Glycerol 3-phosphate + NADP+ <=> Dihydroxyacetone phosphate + H+ + NADPH  (cytosol)
   Genes: WP_013633469.1

18. Alkaline phosphatase (ALKP), EC 3.1.3.2
   Dihydroxyacetone phosphate + H2O => Dihydroxyacetone + Phosphate  (cytosol)
   Genes: WP_013632571.1

19. Rhamnulose-1-phosphate aldolase (RMPA), EC 4.1.2.19
   L-Rhamnulose 1-phosphate <=> Dihydroxyacetone phosphate + L-Lactaldehyde  (cytosol)
   Genes: WP_013634779.1

20. Tagatose-bisphosphate aldolase (TGBPA), EC 4.1.2.40
   D-Tagatose 1,6-biphosphate <=> Dihydroxyacetone phosphate + Glyceraldehyde 3-phosphate  (cytosol)

21. Lactaldehyde dehydrogenase (LCADi), EC 1.2.1.22
   H2O + L-Lactaldehyde + NAD+ => 2 H+ + L-Lactate + NADH  (cytosol)

22. Glycerol-3-phosphatase (G3PT), EC 3.1.3.21
   Glycerol 3-phosphate + H2O => Glycerol + Phosphate  (cytosol)
   Genes: WP_052305751.1

23. Alcohol dehydrogenase (butanol) (ALCD4), EC 1.1.1, 1.1.1.-
   NAD+ + Butanol <=> Butanal + H+ + NADH  (cytosol)
   Genes: WP_013631413.1

24. Altronate hydrolase (ALTRH), EC 4.2.1.7
   D-Altronate => 2-Dehydro-3-deoxy-D-gluconate + H2O  (cytosol)
   Genes: WP_013633747.1

25. 2-dehydro-3-deoxygluconokinase (DDGLK), EC 2.7.1.45
   2-Dehydro-3-deoxy-D-gluconate + ATP => 2-Dehydro-3-deoxy-D-gluconate 6-phosphate + ADP + H+  (cytosol)
   Genes: WP_013633745.1

26. L-fucose isomerase (ARABDI), EC 5.3.1.3
   D Arabinose <=> D-Ribulose  (cytosol)
   Genes: WP_041537301.1

27. L-arabinose isomerase (ARAI), EC 5.3.1.4
   L-Arabinose <=> L-Ribulose  (cytosol)
   Genes: WP_013631439.1

28. L-ribulokinase (L-ribulose) (RBK_L1), EC 2.7.1.16
   ATP + L-Ribulose => ADP + H+ + L-Ribulose 5-phosphate  (cytosol)
   Genes: WP_013631437.1 or WP_013632544.1

29. L-ribulose-phosphate 4-epimerase (RBP4E), EC 5.1.3.4
   L-Ribulose 5-phosphate <=> D-Xylulose 5-phosphate  (cytosol)
   Genes: WP_013631438.1

30. 3,5-cyclic-nucleotide phosphodiesterase (CDGUNPD)
   H2O + Cyclic diguanosine monophosphate => H+ + 5-Phosphoguanylyl(3->5)guanosine  (cytosol)
   Genes: WP_013631588.1 or WP_013632499.1 or WP_013633809.1 or WP_013634364.1 or WP_013634794.1

31. Formyl-CoA Transferase (FORCT), EC 2.8.3.16
   Formyl-CoA + Oxalate <=> Formate + Oxalyl-CoA  (cytosol)
   Genes: WP_013631556.1 or WP_013631557.1

32. D-galactose 1-phosphatase (GAL1PPpp), EC 3.1.3.94
   Alpha-D-Galactose 1-phosphate + H2O => D-Galactose + Phosphate  (periplasm)
   Genes: WP_013631600.1

33. Galactarate dehydratase (GALCTD), EC 4.2.1.42
   D-Galactarate => 5-Dehydro-4-deoxy-D-glucarate + H2O  (cytosol)
   Genes: WP_013631572.1

34. 5-dehydro-4-deoxyglucarate aldolase (GLCRAL), EC 4.1.2.20
   5-Dehydro-4-deoxy-D-glucarate => 2-Hydroxy-3-oxopropanoate + Pyruvate  (cytosol)

35. Hydroxypyruvate isomerase (HPYRI), EC 5.3.1.22
   Hydroxypyruvate <=> 2-Hydroxy-3-oxopropanoate  (cytosol)
   Genes: WP_013632503.1

36. Aldose-1-epimerase (GALM2pp), EC 5.1.3.3
   Beta D-Galactose => D-Galactose  (periplasm)
   Genes: WP_013634448.1

37. A-galactosidase (melibiose) (GALS3), EC 3.2.1.22
   H2O + Melibiose => D-Galactose + D-Glucose  (cytosol)
   Genes: WP_013631581.1 or WP_013634746.1

38. Galactokinase (GALKr), EC 2.7.1.6
   ATP + D-Galactose <=> ADP + Alpha-D-Galactose 1-phosphate + H+  (cytosol)
   Genes: WP_013631714.1

39. UDPglucose--hexose-1-phosphate uridylyltransferase (UGLT), EC 2.7.7.12
   Alpha-D-Galactose 1-phosphate + UDPglucose <=> D-Glucose 1-phosphate + UDPgalactose  (cytosol)
   Genes: WP_013631713.1

40. Phosphoglucomutase (PGMT), EC 5.4.2.5
   D-Glucose 1-phosphate <=> D-Glucose 6-phosphate  (cytosol)
   Genes: WP_013633075.1 or WP_013634663.1

41. UDPglucose 4-epimerase (UDPG4E), EC 5.1.3.2
   UDPglucose <=> UDPgalactose  (cytosol)
   Genes: WP_013631908.1 or WP_013634272.1 or WP_013634575.1 or WP_013634855.1

42. Glucuronate isomerase (D-glucuronate) (GUI1), EC 5.3.1.12
   D-Glucuronate <=> D-Fructuronate  (cytosol)
   Genes: WP_013633746.1

43. Mannonate oxidoreductase (MANAO), EC 1.1.1.57
   D-Mannonate + NAD+ <=> D-Fructuronate + H+ + NADH  (cytosol)

44. Glucuronate isomerase (D-galacturonate) (GUI2), EC 5.3.1.12
   D-Galacturonate <=> D-Tagaturonate  (cytosol)
   Genes: WP_013633746.1

45. Tagaturonate reductase (TAGURr), EC 1.1.1.58
   D-Altronate + NAD+ <=> H+ + NADH + D-Tagaturonate  (cytosol)
   Genes: WP_013633748.1

46. Hydroxypyruvate reductase (NADH) (HPYRRx), EC 1.1.1.81
   H+ + Hydroxypyruvate + NADH => (R)-Glycerate + NAD+  (cytosol)
   Genes: WP_013631396.1 or WP_013631723.1 or WP_013634319.1 or WP_013634430.1

47. Hydroxypyruvate reductase (NADPH) (HPYRRy), EC 1.1.1.81
   H+ + Hydroxypyruvate + NADPH => (R)-Glycerate + NADP+  (cytosol)
   Genes: WP_013631723.1

48. Ketoinositol reductase (INOSR)
   Myo-Inositol + NADP+ <=> H+ + NADPH + 2-Inosose  (cytosol)
   Genes: WP_013633239.1 or WP_041537459.1

49. B-galactosidase (LACZ), EC 3.2.1.23
   H2O + Lactose => D-Galactose + D-Glucose  (cytosol)
   Genes: WP_013631554.1 or WP_013633206.1 or WP_013633225.1

50. B-galactosidase (LACZpp), EC 3.2.1.23
   H2O + Lactose => D-Galactose + D-Glucose  (periplasm)
   Genes: WP_013633206.1

51. Lyxose isomerase (LYXI), EC 5.3.1.-
   L-Lyxose => L-Xylulose  (cytosol)

52. L-xylulokinase (XYLK2), EC 2.7.1.53
   ATP + L-Xylulose => ADP + H+ + L-Xylulose 5-phosphate  (cytosol)
   Genes: WP_013631437.1 or WP_013632544.1

53. L-xylulose 5-phosphate 3-epimerase (X5PL3E), EC 5.1.3.22
   L-Xylulose 5-phosphate => L-Ribulose 5-phosphate  (cytosol)
   Genes: WP_013631438.1

54. Malate decarboxylating oxidoreductase (decarboxylating) (MALDDH), EC 1.1.1.83
   D-Malate + NAD+ => CO2 + NADH + Pyruvate  (cytosol)

55. D-mannonate hydrolyase (MNNH), EC 4.2.1.8
   D-Mannonate => 2-Dehydro-3-deoxy-D-gluconate + H2O  (cytosol)
   Genes: WP_041536946.1

56. Phosphofructokinase (PFK_2), EC 2.7.1.56
   ATP + D-Tagatose 6-phosphate => ADP + H+ + D-Tagatose 1,6-biphosphate  (cytosol)
   Genes: WP_041537492.1

57. Phosphomannomutase (PMANM), EC 5.4.2.8
   D-Mannose 1-phosphate <=> D-Mannose 6-phosphate  (cytosol)
   Genes: WP_013631145.1 or WP_013632542.1

58. Mannose 6-phosphate phosphatase (MN6PP)
   H2O + D-Mannose 6-phosphate => D-Mannose + Phosphate  (cytosol)
   Genes: WP_052305751.1

59. Hexokinase (D-mannose:ATP) (HEX4), EC 2.7.1.7
   ATP + D-Mannose => ADP + H+ + D-Mannose 6-phosphate  (cytosol)
   Genes: WP_013634555.1

60. Pyruvate synthase (POR3b)
   2-Oxobutanoate + CoA + Ferredoxin (oxidized form 4:2) <=> CO2 + H+ + Propanoyl-CoA + Ferredoxin (reduced form 4:2)  (cytosol)

61. 3-methyl-2-oxobutanoate dehydrogenase (ferredoxin) (VOR2b)
   3-Methyl-2-oxobutanoate + CoA + Ferredoxin (oxidized form 4:2) <=> CO2 + H+ + Isobutyryl-CoA + Ferredoxin (reduced form 4:2)  (cytosol)

62. 3-methyl-2-oxopentanoate dehydrogenase (ferredoxin) (VOR3b)
   (S)-3-Methyl-2-oxopentanoate + CoA + Ferredoxin (oxidized form 4:2) <=> CO2 + H+ + 2-Methylbutanoyl-CoA + Ferredoxin (reduced form 4:2)  (cytosol)

63. Propanoyl-CoA: succinate CoA-transferase (PPCSCT), EC 2.8.3.1
   Propanoyl-CoA + Succinate => Propionate (n-C3:0) + Succinyl-CoA  (cytosol)
   Genes: WP_013632459.1

64. Acetate-CoA ligase (ADP-forming) (ACCOAL), EC 6.2.1.13
   ATP + CoA + Propionate (n-C3:0) => ADP + Phosphate + Propanoyl-CoA  (cytosol)
   Genes: WP_013631362.1

65. Phosphate acetyltransferase (PTA2), EC 2.3.1.8
   Phosphate + Propanoyl-CoA => CoA + Propanoyl phosphate  (cytosol)

66. Propionate kinase (PPAKr), EC 2.7.2.15
   ADP + Propanoyl phosphate <=> ATP + Propionate (n-C3:0)  (cytosol)
   Genes: WP_013632239.1

67. L-rhamnose isomerase (RMI), EC 5.3.1.14
   L-Rhamnose <=> L-Rhamnulose  (cytosol)
   Genes: WP_013634778.1

68. Rhamnulokinase (RMK), EC 2.7.1.5
   ATP + L-Rhamnulose => ADP + H+ + L-Rhamnulose 1-phosphate  (cytosol)
   Genes: WP_013634779.1

69. Sucrose hydrolyzing enzyme (SUCR), EC 3.2.1.48
   H2O + Sucrose => D-Fructose + D-Glucose  (cytosol)

70. Xylose isomerase (XYLI1), EC 5.3.1.5
   D-Xylose <=> D-Xylulose  (cytosol)
   Genes: WP_013634361.1

71. Xylulokinase (XYLK), EC 2.7.1.17
   ATP + D-Xylulose => ADP + H+ + D-Xylulose 5-phosphate  (cytosol)
   Genes: WP_013631437.1 or WP_013632544.1 or WP_013633849.1 or WP_013634362.1

72. Amylomaltase (maltohexaose) (AMALT4), EC 2.4.1.25
   Maltose + Maltohexaose => D-Glucose + Maltoheptaose  (cytosol)

73. Maltodextrin glucosidase (maltoheptaose) (MLTG5), EC 3.2.1.20
   H2O + Maltoheptaose => D-Glucose + Maltohexaose  (cytosol)
   Genes: WP_013634746.1

74. Maltodextrin glucosidase (maltohexaose) (MLTG4), EC 3.2.1.20
   H2O + Maltohexaose => D-Glucose + Maltopentaose  (cytosol)
   Genes: WP_013634746.1

75. Maltodextrin glucosidase (maltopentaose) (MLTG3), EC 3.2.1.74
   H2O + Maltopentaose => D-Glucose + Maltotetraose  (cytosol)
   Genes: WP_013634746.1

76. Maltodextrin glucosidase (maltotetraose) (MLTG2)
   H2O + Maltotetraose => D-Glucose + Maltotriose  (cytosol)
   Genes: WP_013634746.1

77. Maltodextrin glucosidase (maltotriose) (MLTG1), EC 3.2.1.20
   H2O + Maltotriose => D-Glucose + Maltose  (cytosol)
   Genes: WP_013634746.1

78. Ribose 5-phosphate phosphatase (R5PP)
   H2O + Alpha-D-Ribose 5-phosphate => Phosphate + D-Ribose  (cytosol)
   Genes: WP_052305751.1

79. Ribokinase (RBK), EC 2.7.1.15
   ATP + D-Ribose => ADP + H+ + Alpha-D-Ribose 5-phosphate  (cytosol)

Genes: WP_013631723.1, WP_013631666.1, WP_013632093.1, WP_013631362.1, WP_013632902.1, WP_013632835.1, WP_013631413.1, WP_013632571.1, WP_013633747.1, WP_041537301.1, WP_013631439.1, WP_013631588.1, WP_013632499.1, WP_013633809.1, WP_013634364.1, WP_013634794.1, WP_013633745.1, WP_052305751.1, WP_013631556.1, WP_013631557.1, WP_013633469.1, WP_013632079.1, WP_013631600.1, WP_013631572.1, WP_013631714.1, WP_013634448.1, WP_013631581.1, WP_013634746.1, WP_013634193.1, WP_013631485.1, WP_013633746.1, WP_013634555.1, WP_013633463.1, WP_013632503.1, WP_013631396.1, WP_013634319.1, WP_013634430.1, WP_013633239.1, WP_041537459.1, WP_013631554.1, WP_013633206.1, WP_013633225.1, WP_013633333.1, WP_041536946.1, WP_041537492.1, WP_013633075.1, WP_013634663.1, WP_013631145.1, WP_013632542.1, WP_013632239.1, WP_013632459.1, WP_013631437.1, WP_013632544.1, WP_013631438.1, WP_013634778.1, WP_013634779.1, WP_013633748.1, WP_013631908.1, WP_013634272.1, WP_013634575.1, WP_013634855.1, WP_013631713.1, WP_013634361.1, WP_013633849.1, WP_013634362.1